One subsystem of AGORA2 Aeromonas jandaei Riv2, a genome-scale metabolic model of Aeromonas jandaei Riv2, version 2.01: 24 reactions and 21 genes.

1. O-acetylhomoserine (thiol)-lyase, EC 2.5.1.49
   O-Acetyl-L-homoserine + Hydrogen sulfide -> Acetate + proton + L-homocysteine  (cytosol)
   Genes: g.239699.CDS.3564 or g.239699.CDS.3955

2. O-Acetyl-L-homoserine acetate-lyase, EC 2.5.1.49
   O-Acetyl-L-homoserine + Reduced thioredoxin + thiosulfate(2-) <-> Acetate + proton + L-homocysteine + Sulfite + Oxidized thioredoxin  (cytosol)
   Genes: g.239699.CDS.3564 or g.239699.CDS.3955

3. cysteine synthase (Thiosulfate), EC 2.5.1.47
   O-Acetyl-L-serine + Reduced thioredoxin + thiosulfate(2-) <-> Acetate + L-cysteine + proton + Sulfite + Oxidized thioredoxin  (cytosol)
   Genes: g.239699.CDS.248

4. O-Acetyl-L-homoserine succinate-lyase (adding cysteine), EC 2.5.1.48
   O-Acetyl-L-homoserine + L-cysteine -> Acetate + L-cystathionine + proton  (cytosol)
   Genes: g.239699.CDS.1136

5. cystathionine b-lyase, EC 4.4.1.8
   L-cystathionine + Water -> L-homocysteine + Ammonium + Pyruvate  (cytosol)
   Genes: g.239699.CDS.3935

6. Adenosylhomocysteinase, EC 3.3.1.1
   S-Adenosyl-L-homocysteine + Water <-> Adenosine + L-homocysteine  (cytosol)
   Genes: g.239699.CDS.1367 or (g.239699.CDS.2387 or g.239699.CDS.3881)

7. homocysteine S-methyltransferase, EC 2.1.1.10
   S-Adenosyl-L-methionine + L-homocysteine -> S-Adenosyl-L-homocysteine + proton + L-methionine  (cytosol)
   Genes: g.239699.CDS.2734

8. Methyltransferase, EC 2.1.1.-
   5 Methyltetrahydropteroyltri L glutamate + S-Adenosyl-L-homocysteine + proton <-> S-Adenosyl-L-methionine + Tetrahydropteroyltri L glutamate  (cytosol)
   Genes: g.239699.CDS.3562

9. S-adenosylhomocysteine nucleosidase reversible, EC 3.2.2.9
   S-Adenosyl-L-homocysteine + Water <-> Adenine + S-Ribosyl-L-homocysteine  (cytosol)
   Genes: g.239699.CDS.2649 and g.239699.CDS.2649

10. S-ribosylhomocysteine cleavage enzyme, EC 4.4.1.21
   S-Ribosyl-L-homocysteine -> 4,5-dihydroxy-2,3-pentanedione + L-homocysteine  (cytosol)
   Genes: g.239699.CDS.1570

11. Homocysteine Methyltransferase, EC 2.1.1.10
   L-homocysteine + S-Methyl-L-methionine -> proton + 2 L-methionine  (cytosol)
   Genes: g.239699.CDS.2734

12. Methionine Adenosyltransferase, EC 2.5.1.6
   ATP + Water + L-methionine -> S-Adenosyl-L-methionine + hydrogenphosphate + Diphosphate  (cytosol)
   Genes: g.239699.CDS.235

13. L-methionine-S-oxide reductase, reversible, EC 1.8.4.13, 1.8.4.14
   L-Methionine Sulfoxide + Reduced thioredoxin <-> Water + L-methionine + Oxidized thioredoxin  (cytosol)
   Genes: g.239699.CDS.2960

14. Methionine Synthase, EC 2.1.1.13
   5-Methyltetrahydrofolate + L-homocysteine -> proton + L-methionine + 5,6,7,8-Tetrahydrofolate  (cytosol)
   Genes: g.239699.CDS.2208

15. 5 methyltetrahydropteroyltriglutamate homocysteine S methyltransferase, EC 2.1.1.14
   5 Methyltetrahydropteroyltri L glutamate + L-homocysteine -> L-methionine + Tetrahydropteroyltri L glutamate  (cytosol)
   Genes: g.239699.CDS.3562

16. O-succinylhomoserine lyase reversible, EC 4.2.99.9
   L-cysteine + O-Succinyl-L-homoserine <-> L-cystathionine + proton + Succinate  (cytosol)
   Genes: g.239699.CDS.1136

17. homoserine O-succinyltransferase, EC 2.3.1.46
   L-homoserine + Succinyl-CoA -> Coenzyme A + O-Succinyl-L-homoserine  (cytosol)
   Genes: g.239699.CDS.2669

18. O-succinylhomoserine lyase (H2S), irreversible, EC 4.2.99.9
   Hydrogen sulfide + O-Succinyl-L-homoserine -> proton + L-homocysteine + Succinate  (cytosol)
   Genes: g.239699.CDS.3955

19. O-succinylhomoserine lyase (elimination)
   Water + O-Succinyl-L-homoserine -> 2-Oxobutanoate + proton + Ammonium + Succinate  (cytosol)
   Genes: g.239699.CDS.1136

20. 3-Mercaptopyruvate Sulfurtransferase, EC 2.8.1.2
   hydrogen cyanide + 3-mercaptopyruvate -> proton + Pyruvate + thiocyanate  (cytosol)
   Genes: g.239699.CDS.1229

21. RE3009C
   Phosphoadenosine phosphosulfate + Reduced thioredoxin -> 2 proton + adenosine 3,5-bismonophosphate(4-) + Sulfite + Oxidized thioredoxin  (cytosol)
   Genes: g.239699.CDS.2351 and unknown gene

22. Serine acetyltransferase (EC 2.3.1.30)
   Acetyl-CoA + L-serine -> O-Acetyl-L-serine + Coenzyme A  (cytosol)
   Genes: g.239699.CDS.3672

23. cysteine synthase, EC 2.5.1.47
   O-Acetyl-L-serine + Hydrogen sulfide -> Acetate + L-cysteine + proton  (cytosol)
   Genes: g.239699.CDS.248

24. L-Serine Ammonia-Lyase Ec:4.3.1.17
   L-serine -> Ammonium + Pyruvate  (cytosol)
   Genes: g.239699.CDS.331 or g.239699.CDS.498

Genes: g.239699.CDS.3562, g.239699.CDS.1367, g.239699.CDS.2387, g.239699.CDS.3881, g.239699.CDS.2649, g.239699.CDS.3564, g.239699.CDS.3955, g.239699.CDS.248, g.239699.CDS.3935, g.239699.CDS.2734, g.239699.CDS.2669, g.239699.CDS.1229, g.239699.CDS.235, g.239699.CDS.1136, g.239699.CDS.2208, g.239699.CDS.2960, g.239699.CDS.2351, g.239699.CDS.1570, g.239699.CDS.3672, g.239699.CDS.331, g.239699.CDS.498

Subsystem: Methionine and cysteine metabolism